Ligand: APLP2
Organism: Sus scrofa

Receptors in cell-cell communication lists:
CNTN4: listed by ConnectomeDB2025; inferred from the human pair; PMID 34958801
CNTN5: listed by ConnectomeDB2025; inferred from the human pair; PMID 34958801